One subsystem of Gut microbiome atlas model msp_0750, a genome-scale metabolic model of unclassified Lachnoclostridium (metagenomic species pangenome msp_0750): 5 reactions.
The model file names no subsystems; reactions are grouped by the subsystem or pathway that their identifiers have in BiGG, VMH, KEGG or MetaCyc, so a group may be only a fragment of its pathway.

1. 4-Hydroxy-4-carboxymethyl-2-oxoglutarate pyruvate-lyase, EC 4.1.3.17
   4-Carboxy-4-hydroxy-2-oxoadipate -> Pyruvate + Oxaloacetate  (cytosol)

2. 4-Hydroxy-4-methyl-2-oxoglutarate pyruvate-lyase, EC 4.1.3.17
   2 Pyruvate -> Parapyruvate  (cytosol)

3. Protocatechuate:oxygen 3,4-oxidoreductase (decyclizing), EC 1.13.11.3
   O2 + Protocatechuate -> 2 H+ + 3-Carboxy-cis,cis-muconate  (cytosol)

4. 2-hydroxymuconic semi-aldehyde, EC 3.7.1.9
   H2O + 2-Hydroxymuconic semialdehyde -> Formate + H+ + Oxopent-4-enoate  (cytosol)

5. 2-Hydroxy-4-oxobutane-1,2,4-tricarboxylate 2,3-hydro-lyase, EC 4.2.1.83
   4-Carboxy-4-hydroxy-2-oxoadipate <-> H2O + 4-Oxalomesaconate  (cytosol)

Subsystem: Benzoate degradation